# Ascorbate and aldarate metabolism - Edwardsiella anguillarum
KEGG pathway ete00053
Organism: Edwardsiella anguillarum (Prokaryotes > Bacteria > Enterobacteria > Edwardsiella)
The steps and any description are KEGG's general ones. This genome's genes are matched to them by orthology.
Class: Metabolism > Carbohydrate metabolism

Ascorbate degradation, ascorbate => D-xylulose-5P (module M00550, complete in this genome)
1) Ascorbate => L-Ascorbate 6-phosphate. Protein N(pi)-phospho-L-histidine + Ascorbate <=> Protein histidine + L-Ascorbate 6-phosphate (R07671, EC 2.7.1.194). Catalysed by ascorbate PTS system EIIA or EIIAB component: ulaC (ETEE_1522), ulaC (ETEE_1260); ascorbate PTS system EIIB component: ulaB (ETEE_1521), ulaB (ETEE_1261); ascorbate PTS system EIIC component: ulaA (ETEE_1520), ETEE_1262.
2) L-Ascorbate 6-phosphate => 3-Dehydro-L-gulonate 6-phosphate. L-Ascorbate 6-phosphate + H2O <=> 3-Dehydro-L-gulonate 6-phosphate (R07677, EC 3.1.1.-). Catalysed by L-ascorbate 6-phosphate lactonase: ulaG (ETEE_1519).
3) 3-Dehydro-L-gulonate 6-phosphate => L-Xylulose 5-phosphate. 3-Dehydro-L-gulonate 6-phosphate + H+ <=> L-Xylulose 5-phosphate + CO2 (R07125, EC 4.1.1.85). Catalysed by 3-dehydro-L-gulonate-6-phosphate decarboxylase: ulaD (ETEE_1523).
4) L-Xylulose 5-phosphate => L-Ribulose 5-phosphate. L-Ribulose 5-phosphate <=> L-Xylulose 5-phosphate (R03244, EC 5.1.3.22). Catalysed by L-ribulose-5-phosphate 3-epimerase: ulaE (ETEE_1524).
5) L-Ribulose 5-phosphate <=> D-Xylulose 5-phosphate (R05850, EC 5.1.3.4). Catalysed by L-ribulose-5-phosphate 4-epimerase: ulaF (ETEE_1525), araD (ETEE_3404).

UDP-GlcA/GalA biosynthesis, UDP-Glc => UDP-GlcA => UDP-GalA (module M00999, complete in this genome)
1) UDP-glucose => UDP-glucuronate. UDP-glucose + H2O + 2 NAD+ <=> UDP-glucuronate + 2 NADH + 2 H+ (R00286, EC 1.1.1.22). Catalysed by UDPglucose 6-dehydrogenase: ugd (ETEE_3146).
2) UDP-glucuronate <=> UDP-D-galacturonate (R01385, EC 5.1.3.6). Catalysed by UDP-glucuronate 4-epimerase: ETEE_3147.

Further reactions
- beta-D-Glucuronoside => D-Glucuronate. H2O + beta-D-Glucuronoside <=> D-Glucuronate + Alcohol (R01478, EC 3.2.1.31). Catalysed by beta-glucuronidase: uidA (ETEE_1257).

Modules complete in this genome
- Ascorbate degradation, ascorbate => D-xylulose-5P (M00550)
- UDP-GlcA/GalA biosynthesis, UDP-Glc => UDP-GlcA => UDP-GalA (M00999)
